One subsystem of AGORA2 Lactobacillus vaccinostercus DSM 20634, a genome-scale metabolic model of Lactobacillus vaccinostercus DSM 20634, version 2.01: 63 reactions and 24 genes.
Reactions are grouped by the subsystem they have in other AGORA2 strains.

reaction | equation | compartment | EC | gene rule | PMID
CDP-glycerol polyglycerophosphate glycerophosphotransferase | N-Acetyl-beta-D-mannosaminyl-1,4-N-acetyl-D- glucosaminyldiphosphoundecaprenol + 45 CDPglycerol <=> 45 CMP + 45 proton + Prenol-45n teichoic acid | cytoplasm | - | unknown gene and FC26_RS05280 | -
D-alanine-polyphosphoribitol ligase | 45 D-alanine + 45 ATP + Prenol-45n teichoic acid => 45 AMP + 45 Water + 45 Diphosphate + Prenol-45n teichoic acid-alanine substituted | cytoplasm | - | FC26_RS04525 and FC26_RS04510 and FC26_RS04520 and FC26_RS04515 | -
Teichoic acid D-alanine substituted export | Peptidoglycan polymer (n-1 subunits) + Prenol-45n teichoic acid-alanine substituted <=> glycerol teichoic acid (n=45), linked, D-ala substituted + Undecaprenyl phosphate | cytoplasm | - | - | -
UDP-N-acetylglucosamine:undecaprenylphosphate N-acetylglucosamine -1-phosphate transferase | UDP-N-acetyl-alpha-D-glucosamine(2-) + Undecaprenyl phosphate => UMP + Undecaprenyl diphospho N-acetyl-glucosamine | cytoplasm | 2.7.8.33 | - | -
Minor teichoic acid synthesis (n=30) | Water + 30 UDP-N-acetyl-D-galactosamine(2-) + 30 UDPglucose <=> minor teichoic acid (acetylgalactosamine glucose phosphate, n=30) + 30 UDP + 30 UMP | cytoplasm | - | - | -
phospho-N-acetylmuramoyl-pentapeptide-transferase (gamma-glutamate) | UDP-N-acetylmuramoyl-L-alanyl-gamma-D-glutamyl-L-lysyl-D-alanyl-D-alanine + Undecaprenyl phosphate => Undecaprenyl-diphospho-N-acetylmuramoyl-L-alanyl-gamma-D-glutamyl-L-lysyl-D-alanyl-D-alanine + UMP | cytoplasm | 2.7.8.13 | FC26_RS01960 | -
UDP-N-acetylglucosamine-N-acetylmuramyl-(pentapeptide)pyrophosphoryl-undecaprenol N-acetylglucosamine transferase | Undecaprenyl-diphospho-N-acetylmuramoyl-L-alanyl-gamma-D-glutamyl-L-lysyl-D-alanyl-D-alanine + UDP-N-acetyl-alpha-D-glucosamine(2-) => proton + Undecaprenyl-diphospho-N-acetylmuramoyl-(N-acetylglucosamine)-L-alanyl-gamma-D-glutamyl-L-lysyl-D-alanyl-D-alanine + UDP | cytoplasm | 2.4.1.227 | FC26_RS01970 | -
glutamine synthetase (uaaGgla) | ATP + Ammonium + Undecaprenyl-diphospho-N-acetylmuramoyl-(N-acetylglucosamine)-L-alanyl-gamma-D-glutamyl-L-lysyl-D-alanyl-D-alanine => ADP + proton + hydrogenphosphate + Undecaprenyl-diphospho-N-acetylmuramoyl-(N-acetylglucosamine)-L-alanyl-D-isoglutaminyl-L-lysyl-D-alanyl-D-alanine | cytoplasm | 6.3.1.2 | FC26_RS03520 | -
phospho-N-acetylmuramoyl-pentapeptide-transferase (meso-2,6-diaminopimelate) | Undecaprenyl phosphate + UDP-N-acetylmuramoyl-L-alanyl-D-glutamyl-meso-2,6-diaminopimeloyl-D-alanyl-D-alanine => Undecaprenyl-diphospho-N-acetylmuramoyl-L-alanyl-D-glutamyl-meso-2,6-diaminopimeloyl-D-alanyl-D-alanine + UMP | cytoplasm | 2.7.8.13 | FC26_RS01960 | -
UDP-N-acetylglucosamine-N-acetylmuramyl-(pentapeptide)pyrophosphoryl-undecaprenol N-acetylglucosamine transferase | UDP-N-acetyl-alpha-D-glucosamine(2-) + Undecaprenyl-diphospho-N-acetylmuramoyl-L-alanyl-D-glutamyl-meso-2,6-diaminopimeloyl-D-alanyl-D-alanine => proton + Undecaprenyl-diphospho-N-acetylmuramoyl-(N-acetylglucosamine)-L-ala-D-glu-meso-2,6-diaminopimeloyl-D-ala-D-ala + UDP | cytoplasm | 2.4.1.227 | FC26_RS01970 | -
glutamine synthetase (uaagmda) | ATP + Ammonium + Undecaprenyl-diphospho-N-acetylmuramoyl-(N-acetylglucosamine)-L-ala-D-glu-meso-2,6-diaminopimeloyl-D-ala-D-ala => ADP + proton + hydrogenphosphate + Undecaprenyl-diphospho-N-acetylmuramoyl-(N-acetylglucosamine)-L-alanyl-D-glutaminyl-meso-2,6-diaminopimeloyl-D-alanyl-D-alanine | cytoplasm | 6.3.1.2 | FC26_RS03520 | -
Peptidoglycan subunit synthesis | Peptidoglycan polymer (n-1 subunits) + proton + Undecaprenyl-diphospho-N-acetylmuramoyl-(N-acetylglucosamine)-L-ala-D-glu-meso-2,6-diaminopimeloyl-D-ala-D-ala => Peptidoglycan polymer (n subunits) + Carbon dioxide + Undecaprenyl diphosphate | cytoplasm | - | FC26_RS02455 or FC26_RS01525 | -
undecaprenyl-diphosphatase | Water + Undecaprenyl diphosphate => proton + hydrogenphosphate + Undecaprenyl phosphate | cytoplasm | 3.6.1.27 | FC26_RS07565 | -
Teichoic acid glucose substituted export | Peptidoglycan polymer (n-1 subunits) + Prenol-45n teichoic acid-glucose substituted <=> glycerol teichoic acid (n=45), linked, glucose substituted + Undecaprenyl phosphate | cytoplasm | - | - | -
Teichoic acid unsubstituted export | Peptidoglycan polymer (n-1 subunits) + Prenol-45n teichoic acid <=> glycerol teichoic acid (n=45), linked, unsubstituted + Undecaprenyl phosphate | cytoplasm | - | - | -
Polyglycerol-phosphate alpha-glucosyltransferase | Prenol-45n teichoic acid + 45 UDPglucose <=> 45 proton + Prenol-45n teichoic acid-glucose substituted + 45 UDP | cytoplasm | - | FC26_RS12325 or FC26_RS12320 | -
glucosamine-1-phosphate N-acetyltransferase | Acetyl-CoA + D-Glucosamine 1-phosphate => N-Acetyl-D-glucosamine 1-phosphate + Coenzyme A + proton | cytoplasm | 2.3.1.157 | FC26_RS00200 and FC26_RS00200 | -
glutamine synthetase (uaaAgld) | ATP + Ammonium + Undecaprenyl-diphospho-N-acetylmuramoyl-(N-acetylglucosamine)-L-alanyl-D-glutamyl-L-lysyl-D-alanyl-D-alanine => ADP + proton + hydrogenphosphate + Undecaprenyl-diphospho-N-acetylmuramoyl-(N-acetylglucosamine)-L-alanyl-D-glutaminyl-L-lysyl-D-alanyl-D-alanine | cytoplasm | 6.3.1.2 | FC26_RS03520 | -
Hexadecanoyl(palmitoyl)-glycerol-3-phosphate O-acyltransferase | Glycerol 3-phosphate + fa6coa,Iso-C16:0 CoA Isohexadecanoyl-CoA <=> 1-hexadecanoyl-sn-glycerol 3-phosphate + Coenzyme A | cytoplasm | - | FC26_RS01325 and FC26_RS01670 | -
isoheptadecanoyl-UDP-glucosyltransferase (monoglucosyl) | 1,2-Diisoheptadecanoyl-sn-glycerol + UDPglucose <=> proton + Monoglucosyl-1,2 diisoheptadecanoylglycerol + UDP | cytoplasm | - | - | -
isoheptadecanoyl-UDP-glucosyltransferase (diglucosyl) | Monoglucosyl-1,2 diisoheptadecanoylglycerol + UDPglucose <=> Diglucosyl-1,2 diisoheptadecanoylglycerol + proton + UDP | cytoplasm | - | - | -
isoheptadecanoyl-lipoteichoic acid synthesis (n=24), linked, unsubstituted | 24 CDPglycerol + Diglucosyl-1,2 diisoheptadecanoylglycerol <=> 24 CMP + 24 proton + Isoheptadecanoyllipoteichoic acid (n=24), linked, unsubstituted | cytoplasm | 2.7.8.12 | FC26_RS05280 | -
Isoheptadecanoyl-lipoteichoic acid synthesis n=24 linked glucose substituted | Isoheptadecanoyllipoteichoic acid (n=24), linked, unsubstituted + 24 UDPglucose <=> 24 proton + Isoheptadecanoyllipoteichoic acid (n=24), linked, glucose substituted + 24 UDP | cytoplasm | - | FC26_RS12320 or FC26_RS12325 | -
Isoheptadecanoyl-lipoteichoic acid synthesis n=24 unlinked D-alanine substituted | 24 D-alanine + 24 ATP + Isoheptadecanoyllipoteichoic acid (n=24), linked, unsubstituted => 24 AMP + 24 Water + Isoheptadecanoyllipoteichoic acid (n=24), linked, D-alanine substituted + 24 Diphosphate | cytoplasm | - | FC26_RS04510 | -
isoheptadecanoyl-lipoteichoic acid synthesis (n=24), linked, N-acetylglucosamine substituted | Isoheptadecanoyllipoteichoic acid (n=24), linked, unsubstituted + 24 UDP-N-acetyl-alpha-D-glucosamine(2-) <=> 24 proton + Isoheptadecanoyllipoteichoic acid (n=24), linked, N-acetyl-D-glucosamine + 24 UDP | cytoplasm | 2.7.8.- | - | -
phosphoglucosamine mutase | D-Glucosamine 1-phosphate <=> D-Glucosamine 6-phosphate | cytoplasm | 5.4.2.10 | FC26_RS10960 or FC26_RS11175 | -
Stearoyl-glycerol-3-phosphate O-acyltransferase | Glycerol 3-phosphate + Stearoyl-CoA (n-C18:0CoA) => 1-octadecanoyl-sn-glycerol 3-phosphate + Coenzyme A | cytoplasm | - | FC26_RS01670 and FC26_RS01325 | -
Stearoyl-UDP-glucosyltransferase monoglucosyl | 1,2-Diacyl-sn-glycerol (dioctadecanoyl, n-C18:0) + UDPglucose => proton + Monoglucosyl-1,2 distearoylglycerol + UDP | cytoplasm | - | - | -
Stearoyl-UDP-glucosyltransferase diglucosyl | Monoglucosyl-1,2 distearoylglycerol + UDPglucose => Diglucosyl-1,2 distearoylglycerol + proton + UDP | cytoplasm | - | - | -
stearoyl-lipoteichoic acid synthesis (n=24), linked, unsubstituted | 24 CDPglycerol + Diglucosyl-1,2 distearoylglycerol <=> 24 CMP + 24 proton + Stearoyllipoteichoic acid (n=24), linked, unsubstituted | cytoplasm | 2.7.8.12 | FC26_RS05280 | -
Stearoyl-lipoteichoic acsd synthesis n=24 linked glucose substituted | Stearoyllipoteichoic acid (n=24), linked, unsubstituted + 24 UDPglucose <=> 24 proton + Stearoyllipoteichoic acid (n=24), linked, glucose substituted + 24 UDP | cytoplasm | - | FC26_RS12325 or FC26_RS12320 | -
Stearoyl-lipoteichoic acid synthesis n=24 unlinked D-alanine substituted | 24 D-alanine + 24 ATP + Stearoyllipoteichoic acid (n=24), linked, unsubstituted => 24 AMP + 24 Water + 24 Diphosphate + Stearoyllipoteichoic acid (n=24), linked, D-alanine substituted | cytoplasm | - | FC26_RS04510 | -
stearoyl-lipoteichoic acid synthesis (n=24), linked, N-acetylglucosamine substituted | Stearoyllipoteichoic acid (n=24), linked, unsubstituted + 24 UDP-N-acetyl-alpha-D-glucosamine(2-) <=> 24 proton + Stearoyllipoteichoic acid (n=24), linked, N-acetyl-D-glucosamine + 24 UDP | cytoplasm | 2.7.8.- | - | -
Tetradecanoyl-CoA(myristoyl)-glycerol-3-phosphate O-acyltransferase | Glycerol 3-phosphate + Tetradecanoyl-CoA (n-C14:0CoA) <=> 1-tetradecanoyl-sn-glycerol 3-phosphate + Coenzyme A | cytoplasm | - | FC26_RS01670 and FC26_RS01325 | -
DTDP-4-Dehydrorhamnose 3, 5-Epimerase | dTDP-4-dehydro-6-deoxy-alpha-D-glucose(2-) => dTDP-4-dehydro-6-deoxy-L-mannose(2-) | cytoplasm | 5.1.3.13 | FC26_RS12390 | -
myristoyl-lipoteichoic acid synthesis (n=24), linked, unsubstituted | 24 CDPglycerol + Diglucosyl-1,2 dimyristoylglycerol <=> 24 CMP + 24 proton + Myristoyllipoteichoic acid (n=24), linked, unsubstituted | cytoplasm | 2.7.8.12 | FC26_RS05280 | -
Myristoyl-lipoteichoic acid synthesis n=24 linked glucose substituted | Myristoyllipoteichoic acid (n=24), linked, unsubstituted + 24 UDPglucose <=> 24 proton + Myristoyllipoteichoic acid (n=24), linked, glucose substituted + 24 UDP | cytoplasm | - | FC26_RS12320 or FC26_RS12325 | -
Myristoyl-lipoteichoic acid synthesis n=24 unlinked D-alanine substituted | 24 D-alanine + 24 ATP + Myristoyllipoteichoic acid (n=24), linked, unsubstituted => 24 AMP + 24 Water + Myristoyllipoteichoic acid (n=24), linked, D-alanine substituted + 24 Diphosphate | cytoplasm | - | FC26_RS04510 | -
palmitoyl-lipoteichoic acid synthesis (n=24), linked, unsubstituted | 24 CDPglycerol + Diglucosyl-1,2 dipalmitoylglycerol <=> 24 CMP + 24 proton + Palmitoyllipoteichoic acid (n=24), linked, unsubstituted | cytoplasm | 2.7.8.12 | FC26_RS05280 | -
Palmitoyl-lipoteichoic acid synthesis n=24 linked glucose substituted | Palmitoyllipoteichoic acid (n=24), linked, unsubstituted + 24 UDPglucose <=> 24 proton + Palmitoyllipoteichoic acid (n=24), linked, glucose substituted + 24 UDP | cytoplasm | - | FC26_RS12325 or FC26_RS12320 | -
Palmitoyl-lipoteichoic acid synthesis n=24 unlinked D-alanine substituted | 24 D-alanine + 24 ATP + Palmitoyllipoteichoic acid (n=24), linked, unsubstituted => 24 AMP + 24 Water + Palmitoyllipoteichoic acid (n=24), linked, D-alanine substituted + 24 Diphosphate | cytoplasm | - | FC26_RS04510 | -
anteisopentadecanoyl-lipoteichoic acid synthesis (n=24), linked, unsubstituted | 24 CDPglycerol + Diglucosyl-1,2 dianteisopentadecanoylglycerol <=> Anteisopentadecanoyllipoteichoic acid (n=24), linked, unsubstituted + 24 CMP + 24 proton | cytoplasm | 2.7.8.12 | FC26_RS05280 | -
Anteisopentadecanoyl-lipoteichoic acid synthesis n=24 linked glucose substituted | Anteisopentadecanoyllipoteichoic acid (n=24), linked, unsubstituted + 24 UDPglucose <=> Anteisopentadecanoyllipoteichoic acid (n=24), linked, glucose substituted + 24 proton + 24 UDP | cytoplasm | - | FC26_RS12320 or FC26_RS12325 | -
Anteisopentadecanoyl-lipoteichoic acid synthesis n=24 unlinked D-alanine substituted | Anteisopentadecanoyllipoteichoic acid (n=24), linked, unsubstituted + 24 D-alanine + 24 ATP => Anteisopentadecanoyllipoteichoic acid (n=24), linked, D-alanine substituted + 24 AMP + 24 Water + 24 Diphosphate | cytoplasm | - | FC26_RS04510 | -
anteisoheptadecanoyl-lipoteichoic acid synthesis (n=24), linked, unsubstituted | 24 CDPglycerol + Diglucosyl-1,2 dianteisoheptadecanoylglycerol <=> Anteisoheptadecanoyllipoteichoic acid (n=24), linked, unsubstituted + 24 CMP + 24 proton | cytoplasm | 2.7.8.12 | FC26_RS05280 | -
Anteisoheptadecanoyl-lipoteichoic acid synthesis n=24 linked glucose substituted | Anteisoheptadecanoyllipoteichoic acid (n=24), linked, unsubstituted + 24 UDPglucose <=> Anteisoheptadecanoyllipoteichoic acid (n=24), linked, glucose substituted + 24 proton + 24 UDP | cytoplasm | - | FC26_RS12325 or FC26_RS12320 | -
Anteisoheptadecanoyl-lipoteichoic acid synthesis n=24 unlinked D-alanine substituted | Anteisoheptadecanoyllipoteichoic acid (n=24), linked, unsubstituted + 24 D-alanine + 24 ATP => Anteisoheptadecanoyllipoteichoic acid (n=24), linked, D-alanine substituted + 24 AMP + 24 Water + 24 Diphosphate | cytoplasm | - | FC26_RS04510 | -
anteisoheptadecanoyl-lipoteichoic acid synthesis (n=24), linked, N-acetylglucosamine substituted | Anteisoheptadecanoyllipoteichoic acid (n=24), linked, unsubstituted + 24 UDP-N-acetyl-alpha-D-glucosamine(2-) <=> Anteisoheptadecanoyllipoteichoic acid (n=24), linked, N-acetyl-D-glucosamine + 24 proton + 24 UDP | cytoplasm | 2.7.8.- | - | -
isotetradecanoyl-lipoteichoic acid synthesis (n=24), linked, unsubstituted | 24 CDPglycerol + Diglucosyl-1,2 diisotetradecanoylglycerol <=> 24 CMP + 24 proton + Isotetradecanoyllipoteichoic acid (n=24), linked, unsubstituted | cytoplasm | 2.7.8.12 | FC26_RS05280 | -
Isotetradecanoyl-lipoteichoic acid synthesis n=24 linked glucose substituted | Isotetradecanoyllipoteichoic acid (n=24), linked, unsubstituted + 24 UDPglucose <=> 24 proton + Isotetradecanoyllipoteichoic acid (n=24), linked, glucose substituted + 24 UDP | cytoplasm | - | FC26_RS12325 or FC26_RS12320 | -
Isotetradecanoyl-lipoteichoic acid synthesis n=24 unlinked D-alanine substituted | 24 D-alanine + 24 ATP + Isotetradecanoyllipoteichoic acid (n=24), linked, unsubstituted => 24 AMP + 24 Water + Isotetradecanoyllipoteichoic acid (n=24), linked, D-alanine substituted + 24 Diphosphate | cytoplasm | - | FC26_RS04510 | -
isopentadecanoyl-lipoteichoic acid synthesis (n=24), linked, unsubstituted | 24 CDPglycerol + Diglucosyl-1,2 diisopentadecanoylglycerol <=> 24 CMP + 24 proton + Isopentadecanoyllipoteichoic acid (n=24), linked, unsubstituted | cytoplasm | 2.7.8.12 | FC26_RS05280 | -
Isopentadecanoyl-lipoteichoic acid synthesis n=24 linked glucose substituted | Isopentadecanoyllipoteichoic acid (n=24), linked, unsubstituted + 24 UDPglucose <=> 24 proton + Isopentadecanoyllipoteichoic acid (n=24), linked, glucose substituted + 24 UDP | cytoplasm | - | FC26_RS12320 or FC26_RS12325 | -
Isopentadecanoyl-lipoteichoic acid synthesis n=24 unlinked D-alanine substituted | 24 D-alanine + 24 ATP + Isopentadecanoyllipoteichoic acid (n=24), linked, unsubstituted => 24 AMP + 24 Water + Isopentadecanoyllipoteichoic acid (n=24), linked, D-alanine substituted + 24 Diphosphate | cytoplasm | - | FC26_RS04510 | -
isohexadecanoyl-lipoteichoic acid synthesis (n=24), linked, unsubstituted | 24 CDPglycerol + Diglucosyl-1,2 diisohexadecanoylglycerol <=> 24 CMP + 24 proton + Isohexadecanoyllipoteichoic acid (n=24), linked, unsubstituted | cytoplasm | 2.7.8.12 | FC26_RS05280 | -
Isohexadecanoyl-lipoteichoic acid synthesis n=24 linked glucose substituted | Isohexadecanoyllipoteichoic acid (n=24), linked, unsubstituted + 24 UDPglucose <=> 24 proton + Isohexadecanoyllipoteichoic acid (n=24), linked, glucose substituted + 24 UDP | cytoplasm | - | FC26_RS12320 or FC26_RS12325 | -
Isohexadecanoyl-lipoteichoic acid synthesis n=24 unlinked D-alanine substituted | 24 D-alanine + 24 ATP + Isohexadecanoyllipoteichoic acid (n=24), linked, unsubstituted => 24 AMP + 24 Water + Isohexadecanoyllipoteichoic acid (n=24), linked, D-alanine substituted + 24 Diphosphate | cytoplasm | - | FC26_RS04510 | -
UDP-N-acetylenolpyruvoylglucosamine reductase | proton + Nicotinamide adenine dinucleotide phosphate - reduced + UDP-N-acetyl-3-O-(1-carboxyvinyl)-D-glucosamine => Nicotinamide adenine dinucleotide phosphate + UDP-N-acetylmuramate | cytoplasm | 1.1.1.158 | FC26_RS11150 | -
UDP-N-acetylmuramoyl-L-alanine synthetase | L-alanine + ATP + UDP-N-acetylmuramate => ADP + proton + hydrogenphosphate + UDP-N-acetylmuramoyl-L-alanine | cytoplasm | 6.3.2.8 | FC26_RS03305 | -
UDP-N-acetylmuramoyl-L-alanyl-D-glutamate synthetase | ATP + D-Glutamate + UDP-N-acetylmuramoyl-L-alanine => ADP + proton + hydrogenphosphate + UDP-N-acetylmuramoyl-L-alanyl-D-glutamate | cytoplasm | 6.3.2.9 | FC26_RS01965 | -
UDP-N-acetylmuramoyl-L-alanyl-D-glutamyl-meso-2,6-diaminopimelate synthetase | meso-2,6-Diaminoheptanedioate + ATP + UDP-N-acetylmuramoyl-L-alanyl-D-glutamate => ADP + proton + hydrogenphosphate + UDP-N-acetylmuramoyl-L-alanyl-D-gamma-glutamyl-meso-2,6-diaminopimelate | cytoplasm | 6.3.2.13 | FC26_RS05090 | -
UDP-N-acetylmuramoyl-L-alanyl-D-glutamyl-meso-2,6-diaminopimeloyl-D-alanyl-D-alanine synthetase | D-Alanyl-D-alanine + ATP + UDP-N-acetylmuramoyl-L-alanyl-D-gamma-glutamyl-meso-2,6-diaminopimelate => ADP + proton + hydrogenphosphate + UDP-N-acetylmuramoyl-L-alanyl-D-glutamyl-meso-2,6-diaminopimeloyl-D-alanyl-D-alanine | cytoplasm | 6.3.2.15 | - | -
Undecaprenyl diphosphate synthase | Farnesyl diphosphate + 8 Isopentenyl diphosphate => 8 Diphosphate + Undecaprenyl diphosphate | cytoplasm | 2.5.1.31 | FC26_RS00830 | -

Genes: FC26_RS04525, FC26_RS04510, FC26_RS04520, FC26_RS04515, FC26_RS05280, FC26_RS00200, FC26_RS03520, FC26_RS01325, FC26_RS01670, FC26_RS01960, FC26_RS02455, FC26_RS01525, FC26_RS10960, FC26_RS11175, FC26_RS12325, FC26_RS12320, FC26_RS12390, FC26_RS05090, FC26_RS01970, FC26_RS01965, FC26_RS03305, FC26_RS11150, FC26_RS07565, FC26_RS00830

Subsystem: Cell wall biosynthesis